Histidine biosynthesis in Methanococcus maripaludis S2

Genome GCF_000011585.1 (Euryarchaeota); 10 of 11 orthologous groups present.

- PrsA, Phosphoribosylpyrophosphate synthetase (COG0462; EC 2.7.6.1): MMP_RS02185 (WP_011170354.1, 287 aa)
  D-ribose 5-phosphate + ATP = 5-phospho-alpha-D-ribose 1-diphosphate + AMP + H(+)
- HisG, ATP phosphoribosyltransferase (COG0040; EC 2.4.2.17): MMP_RS04910 (WP_011170891.1, 288 aa)
  1-(5-phospho-beta-D-ribosyl)-ATP + diphosphate = 5-phospho-alpha-D-ribose 1-diphosphate + ATP
- HisI2, Phosphoribosyl-ATP pyrophosphohydrolase (COG0140; EC 3.6.1.31): MMP_RS00305 (WP_011169995.1, 96 aa)
  1-(5-phospho-beta-D-ribosyl)-ATP + H2O = 1-(5-phospho-beta-D-ribosyl)-5'-AMP + diphosphate + H(+)
- HisI1, Phosphoribosyl-AMP cyclohydrolase (COG0139; EC 3.5.4.19): MMP_RS01510 (WP_011170224.1, 129 aa)
  1-(5-phospho-beta-D-ribosyl)-5'-AMP + H2O = 1-(5-phospho-beta-D-ribosyl)-5-[(5-phospho-beta-D-ribosylamino)methylideneamino]imidazole-4-carboxamide
- HisA, Phosphoribosylformimino-5-aminoimidazole carboxamide ribonucleotide (ProFAR) isomerase (COG0106; EC 5.3.1.16): MMP_RS02220 (WP_011170361.1, 241 aa)
  1-(5-phospho-beta-D-ribosyl)-5-[(5-phospho-beta-D-ribosylamino)methylideneamino]imidazole-4-carboxamide = 5-[(5-phospho-1-deoxy-D-ribulos-1-ylimino)methylamino]-1-(5-phospho-beta-D-ribosyl)imidazole-4-carboxamide
- HisF, Imidazole glycerol-phosphate, synthase subunit (COG0107; EC 4.3.2.10): MMP_RS05600 (WP_011171027.1, 244 aa), MMP_RS08865 (WP_011171666.1, 272 aa)
  5-[(5-phospho-1-deoxy-D-ribulos-1-ylimino)methylamino]-1-(5-phospho-beta-D-ribosyl)imidazole-4-carboxamide + L-glutamine = D-erythro-1-(imidazol-4-yl)glycerol 3-phosphate + 5-amino-1-(5-phospho-beta-D-ribosyl)imidazole-4-carboxamide + L-glutamate + H(+)
- HisH, Imidazole glycerol-phosphate synthase, glutamine amidotransferase subunit (COG0118; EC 4.3.2.10): MMP_RS01385 (WP_011170200.1, 203 aa), MMP_RS05595 (WP_011171026.1, 202 aa)
  5-[(5-phospho-1-deoxy-D-ribulos-1-ylimino)methylamino]-1-(5-phospho-beta-D-ribosyl)imidazole-4-carboxamide + L-glutamine = D-erythro-1-(imidazol-4-yl)glycerol 3-phosphate + 5-amino-1-(5-phospho-beta-D-ribosyl)imidazole-4-carboxamide + L-glutamate + H(+)
- HisB2, Imidazole glycerol-phosphate dehydratase (COG0131; EC 4.2.1.19): MMP_RS02900 (WP_011170492.1, 190 aa)
  D-erythro-1-(imidazol-4-yl)glycerol 3-phosphate = 3-(imidazol-4-yl)-2-oxopropyl phosphate + H2O
- HIS2, Histidinol phosphatase, PHP family (COG1387; EC 3.1.3.15): MMP_RS00745 (WP_011170073.1, 218 aa)
  L-histidinol phosphate + H2O = L-histidinol + phosphate
- HisD, Histidinol dehydrogenase (COG0141; EC 1.1.1.23): MMP_RS05015 (WP_011170912.1, 424 aa)
  L-histidinol + 2 NAD(+) + H2O = L-histidine + 2 NADH + 3 H(+)
Not found in this genome: HisB1/GmhB (COG0241)
